# Phytohormone action > abscisic acid > perception and signalling > receptor activities > plasma membrane-localized receptor (GTG)

Organism: Arabidopsis thaliana
Source: MapMan bin assignment (PLAZA 5.0)

Genes assigned to this bin (2):
- GTG1 (GPCR-type G protein 1)
- GTG2 (GPCR-type G protein 2)

Identifier: 11.1.2.1.4
Parent bin: Phytohormone action > abscisic acid > perception and signalling > receptor activities
